GMP biosynthesis in Fusarium verticillioides 7600

Class: Purine metabolism. Proteins placed by automatic annotation (unreviewed entries).

Sub-pathway: GMP from XMP (L-Gln route)
Step 1 of 1: GMP synthase (glutamine-hydrolyzing) (EC 6.3.5.2). Genes: FVEG_01922 (W7M1G9)
  XMP + L-glutamine + ATP + H2O = GMP + L-glutamate + AMP + diphosphate + 2 H(+) [RHEA:11680]
